# Protein biosynthesis > translation initiation > Pre-Initiation Complex (PIC) module > eIF2 Met-tRNA binding factor activity > eIF2 Met-tRNA binding factor complex > component eIF2-beta

Organism: Marchantia polymorpha
Source: MapMan bin assignment (PLAZA 5.0)

Genes assigned to this bin (1):
- Mapoly0039s0004

Identifier: 17.4.1.2.1.2
Parent bin: Protein biosynthesis > translation initiation > Pre-Initiation Complex (PIC) module > eIF2 Met-tRNA binding factor activity > eIF2 Met-tRNA binding factor complex
